Organism: Setaria viridis
Source: MapMan bin assignment (PLAZA 5.0)

SCC2-SCC4 adherin complex (2):
LOC117842104, LOC117865120

Adherin-recruiting kinase (1):
LOC117840902

MapMan bin: Cell cycle organisation > mitosis and meiosis > sister chromatid separation > cohesin loading
Identifier: 13.3.4.2
Parent bin: Cell cycle organisation > mitosis and meiosis > sister chromatid separation
Child terms with annotated genes: Cell cycle organisation > mitosis and meiosis > sister chromatid separation > cohesin loading > SCC2-SCC4 adherin complex (2); Cell cycle organisation > mitosis and meiosis > sister chromatid separation > cohesin loading > adherin-recruiting kinase (CDC7) (1)
